Nucleotide salvage pathway in Neisseria lactamica ATCC 23970
Subsystem of AGORA2 Neisseria lactamica ATCC 23970, a genome-scale metabolic model of Neisseria lactamica ATCC 23970, version 2.01. It holds 4 reactions and 3 genes.
Reactions are grouped by the subsystem they have in other AGORA2 strains.

1. Adenine Phosphoribosyltransferase, EC 2.4.2.7, 2.4.2.8
   Adenine + 5-Phospho-alpha-D-ribose 1-diphosphate => AMP + Diphosphate  (cytoplasm)
   Genes: NEILACOT_RS00040

2. Guanine Phosphoribosyltransferase, EC 2.4.2.22, 2.4.2.7, 2.4.2.8
   Guanine + 5-Phospho-alpha-D-ribose 1-diphosphate => GMP + Diphosphate  (cytoplasm)
   Genes: NEILACOT_RS04560

3. Hypoxanthine Phosphoribosyltransferase (Hypoxanthine), EC 2.4.2.8
   Hypoxanthine + 5-Phospho-alpha-D-ribose 1-diphosphate => IMP + Diphosphate  (cytoplasm)
   Genes: NEILACOT_RS04560

4. uracil phosphoribosyltransferase, EC 2.4.2.9
   5-Phospho-alpha-D-ribose 1-diphosphate + uracil => Diphosphate + UMP  (cytoplasm)
   Genes: NEILACOT_RS08575 and unknown gene